Protein translocation > nucleus > nucleocytoplasmic transport > nuclear pore complex (NPC) > outer ring
Zea mays, MapMan bin assignment (PLAZA 5.0)

Identifier: 23.5.1.1.1
Parent bin: Protein translocation > nucleus > nucleocytoplasmic transport > nuclear pore complex (NPC)
Child terms with annotated genes: Protein translocation > nucleus > nucleocytoplasmic transport > nuclear pore complex (NPC) > outer ring > scaffold nucleoporin (NUP160) (1); Protein translocation > nucleus > nucleocytoplasmic transport > nuclear pore complex (NPC) > outer ring > scaffold nucleoporin (ELYS) (4); Protein translocation > nucleus > nucleocytoplasmic transport > nuclear pore complex (NPC) > outer ring > scaffold nucleoporin (NUP107) (1); Protein translocation > nucleus > nucleocytoplasmic transport > nuclear pore complex (NPC) > outer ring > scaffold nucleoporin (NUP133) (1); Protein translocation > nucleus > nucleocytoplasmic transport > nuclear pore complex (NPC) > outer ring > scaffold nucleoporin (NUP96/MOS3) (1); Protein translocation > nucleus > nucleocytoplasmic transport > nuclear pore complex (NPC) > outer ring > scaffold nucleoporin (NUP75/85) (1); Protein translocation > nucleus > nucleocytoplasmic transport > nuclear pore complex (NPC) > outer ring > scaffold nucleoporin (NUP43) (1); Protein translocation > nucleus > nucleocytoplasmic transport > nuclear pore complex (NPC) > outer ring > scaffold nucleoporin (SEH1) (1); Protein translocation > nucleus > nucleocytoplasmic transport > nuclear pore complex (NPC) > outer ring > scaffold nucleoporin (ALADIN) (1); Protein translocation > nucleus > nucleocytoplasmic transport > nuclear pore complex (NPC) > outer ring > scaffold nucleoporin (RAE1) (2)

Protein translocation > nucleus > nucleocytoplasmic transport > nuclear pore complex (NPC) > outer ring > scaffold nucleoporin (NUP160) (1):
- LOC100501287 (uncharacterized LOC100501287)

Protein translocation > nucleus > nucleocytoplasmic transport > nuclear pore complex (NPC) > outer ring > scaffold nucleoporin (ELYS) (4):
- LOC103625902 (E3 ubiquitin-protein ligase HOS1)
- LOC103645598 (E3 ubiquitin-protein ligase HOS1)
- Zm00001eb047720
- Zm00001eb142020

Protein translocation > nucleus > nucleocytoplasmic transport > nuclear pore complex (NPC) > outer ring > scaffold nucleoporin (NUP107) (1):
- LOC100272594 (uncharacterized LOC100272594)

Protein translocation > nucleus > nucleocytoplasmic transport > nuclear pore complex (NPC) > outer ring > scaffold nucleoporin (NUP133) (1):
- LOC100384809 (uncharacterized LOC100384809)

Protein translocation > nucleus > nucleocytoplasmic transport > nuclear pore complex (NPC) > outer ring > scaffold nucleoporin (NUP96/MOS3) (1):
- LOC103639534 (nuclear pore complex protein NUP96)

Protein translocation > nucleus > nucleocytoplasmic transport > nuclear pore complex (NPC) > outer ring > scaffold nucleoporin (NUP75/85) (1):
- LOC100381924 (Nuclear pore complex protein NUP85)

Protein translocation > nucleus > nucleocytoplasmic transport > nuclear pore complex (NPC) > outer ring > scaffold nucleoporin (NUP43) (1):
LOC118476916

Protein translocation > nucleus > nucleocytoplasmic transport > nuclear pore complex (NPC) > outer ring > scaffold nucleoporin (SEH1) (1):
- IDP351 (Seh1-like protein)

Protein translocation > nucleus > nucleocytoplasmic transport > nuclear pore complex (NPC) > outer ring > scaffold nucleoporin (ALADIN) (1):
LOC100383460

Protein translocation > nucleus > nucleocytoplasmic transport > nuclear pore complex (NPC) > outer ring > scaffold nucleoporin (RAE1) (2):
LOC100283675, LOC100286267
